Central Metabolism in Serinicoccus chungangensis CD08 5
Subsystem of EMBL GEMs Serinicoccus chungangensis CD08 5, a genome-scale metabolic model of Serinicoccus chungangensis CD08 5. It holds 4 reactions and 7 genes.
The model file names no subsystems; reactions are grouped by the subsystem or pathway that their identifiers have in BiGG, VMH, KEGG or MetaCyc, so a group may be only a fragment of its pathway.

- Myo-Inositol + NAD+ => H+ + NADH + 2-Inosose in the cytosol. Inositol 2-dehydrogenase (EC 1.1.1.18), encoded by WP_058891301.1.
- Acetoacetate + Succinyl-CoA => Acetoacetyl-CoA + Succinate in the cytosol. 3-oxoacid CoA-transferase (Succinyl-CoA: acetoacetate) (EC 2.8.3.5), encoded by WP_058891693.1 and WP_058891694.1.
- Menaquinone 8 [cytosol] + Succinate [cytosol] + 2 H+ [periplasm] => Fumarate [cytosol] + 2 H+ [cytosol] + Menaquinol 8 [cytosol]. Fumarate reductase / succinate dehydrogenase (irreversible) (periplasmic, membrane potential dissipating), encoded by WP_058890895.1 and WP_058890896.1 and WP_058890897.1.
- ATP + Phosphate + Pyruvate => AMP + H+ + Phosphoenolpyruvate + Diphosphate in the cytosol. Pyruvate,phosphate dikinase. (EC 2.7.9.1), encoded by WP_058891663.1.